Nitrate reduction (assimilation) in Dichomitus squalens

Class: Nitrogen metabolism. Proteins placed by automatic annotation (unreviewed entries).

Member: nitrite reductase [NAD(P)H] (EC 1.7.1.4); nitrite reductase (NADH) (EC 1.7.1.15). Genes: BD310DRAFT_942270 (A0A4V2K687)
  NH4(+) + 3 NAD(+) + 2 H2O = nitrite + 3 NADH + 5 H(+) [RHEA:24628]
  NH4(+) + 3 NADP(+) + 2 H2O = nitrite + 3 NADPH + 5 H(+) [RHEA:24632]
